Vitamin B6 metabolism in Sphingosinicella microcystinivorans B9
Subsystem of AGORA2 Sphingosinicella microcystinivorans B9, a genome-scale metabolic model of Sphingosinicella microcystinivorans B9, version 2.01. It holds 9 reactions and 6 genes.

reaction | equation | compartment | EC | gene rule | PMID
E4PD: Erythrose 4-phosphate dehydrogenase | D-Erythrose 4-phosphate + H2O + NAD+ <=> 4-Phospho-D-erythronate + 2 H+ + NADH | cytosol | 1.2.1.72 | Sphingosinicella_microcystinivorans_B9__.RAST.CDS.2546 | -
PDX5PSYN: pyridoxine 5-phosphate synthase | 3-Amino-2-oxopropyl phosphate + 1-deoxy-D-xylulose 5-phosphate => 2 H2O + H+ + Pyridoxine 5-phosphate + phosphate | cytosol | 2.6.99.2 | Sphingosinicella_microcystinivorans_B9__.RAST.CDS.3484 | -
PDX5PO: Pyridoxine 5-Phosphate Oxidase | O2 + Pyridoxine 5-phosphate => Hydrogen peroxide + Pyridoxal 5-phosphate | cytosol | 1.4.3.5 | Sphingosinicella_microcystinivorans_B9__.RAST.CDS.2225 | -
PDX5PO2: pyridoxine 5-phosphate oxidase (anaerboic | NAD+ + Pyridoxine 5-phosphate => H+ + NADH + Pyridoxal 5-phosphate | cytosol | 1.4.3.5 | - | -
PLPS: Pyridoxine biosynthesis glutamine amidotransferase | Glyceraldehyde 3-phosphate + L-glutamine + D-ribulose 5-phosphate(2-) => L-glutamate + 3 H2O + H+ + phosphate + Pyridoxal 5-phosphate | cytosol | 2.4.2.- | - | -
OHPBAT: O-Phospho-4-hydroxy-L-threonine:2-oxoglutarate aminotransferase | L-glutamate + 2-Oxo-3-hydroxy-4-phosphobutanoate <=> 2-Oxoglutarate + O-Phospho-4-hydroxy-L-threonine | cytosol | 2.6.1.52 | Sphingosinicella_microcystinivorans_B9__.RAST.CDS.2239 | -
4HTHRS: 4-Hydroxy-L-threonine synthase | H2O + O-Phospho-4-hydroxy-L-threonine => 4-Hydroxy-L-threonine + phosphate | cytosol | 4.2.3.1 | Sphingosinicella_microcystinivorans_B9__.RAST.CDS.1176 | -
PHTHRDH: NAD-dependent threonine 4-phosphate dehydrogenase | NAD+ + O-Phospho-4-hydroxy-L-threonine <=> 2-Amino-3-oxo-4-phosphonooxybutyrate + H+ + NADH | cytosol | 1.1.1.262 | Sphingosinicella_microcystinivorans_B9__.RAST.CDS.3121 | -
PYAM5POr: Pyridoxamine 5-Phosphate Oxidase | H2O + O2 + Pyridoxamine 5-phosphate => Hydrogen peroxide + Ammonium + Pyridoxal 5-phosphate | cytosol | 1.4.3.5 | Sphingosinicella_microcystinivorans_B9__.RAST.CDS.2225 | -

Genes: Sphingosinicella_microcystinivorans_B9__.RAST.CDS.1176, Sphingosinicella_microcystinivorans_B9__.RAST.CDS.2546, Sphingosinicella_microcystinivorans_B9__.RAST.CDS.2239, Sphingosinicella_microcystinivorans_B9__.RAST.CDS.2225, Sphingosinicella_microcystinivorans_B9__.RAST.CDS.3484, Sphingosinicella_microcystinivorans_B9__.RAST.CDS.3121